One subsystem of 1796606.3 (emmamglass/ProbioticsAndWomensHealth), a genome-scale metabolic model of Cupriavidus nantongensis: 3 reactions and 1 gene.
The model file names no subsystems; reactions are grouped by the subsystem or pathway that their identifiers have in BiGG, VMH, KEGG or MetaCyc, so a group may be only a fragment of its pathway.

1. rxn04323, EC 1.14.13.185
   YC-17 + NADPH + O2 + H+ => Neomethymycin + H2O + NADP  (cytosol)
   Genes: ag:AAC68886

2. rxn04324
   NADPH + O2 + H+ + YC-17 => Methymycin + H2O + NADP  (cytosol)
   Genes: ag:AAC68886

3. rxn04325
   Narbomycin + NADPH + O2 + H+ => Pikromycin + H2O + NADP  (cytosol)
   Genes: ag:AAC68886

Subsystem: Biosynthesis of 12-, 14- and 16-membered macrolides